Organism: Coffea canephora
Source: MapMan bin assignment (PLAZA 5.0)

Genes assigned to this bin (1):
- Cc06_g13140

MapMan bin: RNA processing > pre-mRNA splicing > U2-type-intron-specific major spliceosome > U4/U6 U5 small nuclear ribonucleoprotein particle (snRNP) > protein factor (snRNP27)
Identifier: 16.2.1.5.1
Parent bin: RNA processing > pre-mRNA splicing > U2-type-intron-specific major spliceosome > U4/U6 U5 small nuclear ribonucleoprotein particle (snRNP)
